Organism: Populus trichocarpa
Source: MapMan bin assignment (PLAZA 5.0)

Genes assigned to this bin (1):
- LOC7466299 (sec1 family domain-containing protein MIP3)

MapMan bin: Vesicle trafficking > Golgi-ER retrograde trafficking > vesicle tethering > DSL1 tethering complex > component MIP3
Identifier: 22.2.3.2.4
Parent bin: Vesicle trafficking > Golgi-ER retrograde trafficking > vesicle tethering > DSL1 tethering complex
